A KEGG organism pathway
Organism: Xylocopilactobacillus apicola (Prokaryotes > Bacteria > Bacilli > Xylocopilactobacillus)
Derived from the reference map by orthology, which does not show that the pathway is active here.

Genes
mutS (XA3_12910): DNA mismatch repair protein MutS [K03555]
mutS3 (XA3_12490): endonuclease MutS2 [K07456]
mutL (XA3_12900): DNA mismatch repair protein MutL [K03572]
XA3_03520: DNA helicase [K03657; EC 5.6.2.4]
pcrA (XA3_08950): DNA helicase [K03657; EC 5.6.2.4]
xseA (XA3_05870): exodeoxyribonuclease 7 large subunit [K03601; EC 3.1.11.6]
xseB (XA3_05880): exodeoxyribonuclease 7 small subunit [K03602; EC 3.1.11.6]
recJ (XA3_07960): single-stranded-DNA-specific exonuclease [K07462; EC 3.1.-.-]
ssb (XA3_02460): single-stranded DNA-binding protein [K03111]
dnaE (XA3_11130): DNA-directed DNA polymerase [K02337; EC 2.7.7.7]
polC (XA3_08350): DNA polymerase III PolC-type [K03763; EC 2.7.7.7]
dnaN (XA3_00020): DNA polymerase III subunit beta [K02338; EC 2.7.7.7]
dnaX (XA3_12190): DNA polymerase III subunit gamma/tau [K02343; EC 2.7.7.7]
holA (XA3_17110): DNA polymerase III subunit delta [K02340; EC 2.7.7.7]
XA3_12140: hypothetical protein [K02341; EC 2.7.7.7]
XA3_02310: DNA polymerase III subunit epsilon [K02342; EC 2.7.7.7]
XA3_15030: exonuclease [K02342; EC 2.7.7.7]
ligA (XA3_08960): DNA ligase [K01972; EC 6.5.1.2]

This pathway is Mismatch repair - Xylocopilactobacillus apicola.
KEGG pathway xap03430
Class: Genetic Information Processing > Replication and repair

DNA mismatch repair (MMR) is a highly conserved biological pathway that plays a key role in maintaining genomic stability. MMR corrects DNA mismatches generated during DNA replication, thereby preventing mutations from becoming permanent in dividing cells. MMR also suppresses homologous recombination and was recently shown to play a role in DNA damage signaling. Defects in MMR are associated with genome-wide instability, predisposition to certain types of cancer including HNPCC, resistance to certain chemotherapeutic agents, and abnormalities in meiosis and sterility in mammalian systems. The Escherichia coli MMR pathway has been extensively studied and is well characterized. In E. coli, the mismatch-activated MutS-MutL-ATP complex licenses MutH to incise the nearest unmethylated GATC sequence. UvrD and an exonuclease generate a gap. This gap is filled by pol III and DNA ligase. The GATC sites are then methylated by Dam. Several human MMR proteins have been identified based on their homology to E. coli MMR proteins. These include human homologs of MutS and MutL. Although E. coli MutS and MutL proteins are homodimers, human MutS and MutL homologs are heterodimers. The role of hemimethylated dGATC sites as a signal for strand discrimination is not conserved from E. coli to human. Human MMR is presumed to be nick-directed in vivo, and is thought to discriminate daughter and template strands using a strand-specific nick.
